Purine nucleoside salvage in Hymenobacter ginkgonis

Class: Purine metabolism. Proteins placed by automatic annotation (unreviewed entries).

Other members. Genes: GO988_03040 (A0A7K1TA80)
